Glycolysis in Lentzea aerocolonigenes

Class: Carbohydrate degradation. Proteins placed by automatic annotation (unreviewed entries).

Sub-pathway: D-glyceraldehyde 3-phosphate and glycerone phosphate from D-glucose
Step 2 of 4: glucose-6-phosphate isomerase (EC 5.3.1.9). Genes: pgi (UK23_36615, A0A0F0GGT2)
  alpha-D-glucose 6-phosphate = beta-D-fructose 6-phosphate [RHEA:11816]
Step 3 of 4: diphosphate--fructose-6-phosphate 1-phosphotransferase (EC 2.7.1.90). Genes: pfp (UK23_00725, A0A0F0HC40)
  beta-D-fructose 6-phosphate + diphosphate = beta-D-fructose 1,6-bisphosphate + phosphate + H(+) [RHEA:13613]
Step 4 of 4: fructose-bisphosphate aldolase (EC 4.1.2.13). Genes: UK23_33180 (A0A0F0GNG7)
  beta-D-fructose 1,6-bisphosphate = D-glyceraldehyde 3-phosphate + dihydroxyacetone phosphate [RHEA:14729]

Sub-pathway: D-glyceraldehyde 3-phosphate from glycerone phosphate
Step 1 of 1: triose-phosphate isomerase (EC 5.3.1.1). Genes: tpiA (UK23_39725, A0A0F0GHF7)
  D-glyceraldehyde 3-phosphate = dihydroxyacetone phosphate [RHEA:18585]

Sub-pathway: pyruvate from D-glyceraldehyde 3-phosphate
Step 2 of 5: phosphoglycerate kinase (EC 2.7.2.3). Genes: pgk (UK23_39720, A0A0F0GEW3)
  (2R)-3-phosphoglycerate + ATP = (2R)-3-phospho-glyceroyl phosphate + ADP [RHEA:14801]
Step 3 of 5: phosphoglycerate mutase (2,3-diphosphoglycerate-dependent) (EC 5.4.2.11); phosphoglycerate mutase (2,3-diphosphoglycerate-independent) (EC 5.4.2.12). Genes: gpmA (UK23_02270, A0A0F0HGI3)
  (2R)-2-phosphoglycerate = (2R)-3-phosphoglycerate [RHEA:15901]
Step 4 of 5: phosphopyruvate hydratase (EC 4.2.1.11). Genes: eno (UK23_14250, A0A0F0H191)
  (2R)-2-phosphoglycerate = phosphoenolpyruvate + H2O [RHEA:10164]
Step 5 of 5: pyruvate kinase (EC 2.7.1.40). Genes: UK23_16050 (A0A0F0H4Z7)
  pyruvate + ATP = phosphoenolpyruvate + ADP + H(+) [RHEA:18157]
